D-ribose degradation in Thermomonas fusca

Class: Carbohydrate metabolism. Proteins placed by automatic annotation (unreviewed entries).

Sub-pathway: D-ribose 5-phosphate from beta-D-ribopyranose
Step 2 of 2: ribokinase (EC 2.7.1.15). Genes: rbsK (E5S66_03840, A0A5R9PI08)
  D-ribose + ATP = D-ribose 5-phosphate + ADP + H(+) [RHEA:13697]
